A KEGG organism pathway
Organism: Enterococcus mundtii (Prokaryotes > Bacteria > Bacilli > Enterococcus)
Genes are placed on KEGG's reference pathway by orthology. The organism may not use every step.

Reactions
  D-Fructose 6-phosphate <=> D-Mannose 6-phosphate. D-Mannose 6-phosphate <=> D-Fructose 6-phosphate (R00772, EC 5.3.1.8). Catalysed by mannose-6-phosphate isomerase: manA (EMQU_2384).
  D-Fructose => D-Fructose 6-phosphate. ATP + D-Fructose <=> ADP + D-Fructose 6-phosphate (R00760, EC 2.7.1.4). Catalysed by fructokinase: cscK3 (EMQU_2663).
  D-Fructose 6-phosphate => D-Fructose 1,6-bisphosphate. ATP + D-Fructose 6-phosphate <=> ADP + D-Fructose 1,6-bisphosphate (R00756, EC 2.7.1.11). Catalysed by 6-phosphofructokinase 1: pfkA (EMQU_1003), pfk (EMQU_1665).
  D-Fructose 1,6-bisphosphate => D-Fructose 6-phosphate. D-Fructose 1,6-bisphosphate + H2O <=> D-Fructose 6-phosphate + Orthophosphate (R00762, EC 3.1.3.11). Catalysed by fructose-1,6-bisphosphatase III: fbp (EMQU_2039).
  D-Fructose 1,6-bisphosphate <=> D-Glyceraldehyde 3-phosphate. D-Fructose 1,6-bisphosphate <=> Glycerone phosphate + D-Glyceraldehyde 3-phosphate (R01068, EC 4.1.2.13). Catalysed by fructose-bisphosphate aldolase, class II: fba (EMQU_0715), fba (EMQU_0289).
  D-Glyceraldehyde 3-phosphate <=> Glycerone phosphate (R01015, EC 5.3.1.1). Catalysed by triosephosphate isomerase (TIM): tpiA (EMQU_2014).
  D-Fructose 1-phosphate <=> Glycerone phosphate + D-Glyceraldehyde (R02568, EC 4.1.2.13). Catalysed by fructose-bisphosphate aldolase, class II: fba.
  D-Fructose 1-phosphate => D-Fructose 1,6-bisphosphate. ATP + D-Fructose 1-phosphate <=> ADP + D-Fructose 1,6-bisphosphate (R13203, EC 2.7.1.56). Catalysed by 1-phosphofructokinase: fruK (EMQU_1609).
  D-Fructose => D-Fructose 1-phosphate. Protein N(pi)-phospho-L-histidine + D-Fructose <=> Protein histidine + D-Fructose 1-phosphate (R03232, EC 2.7.1.202). Catalysed by fructose PTS system EIIA component: EMQU_2817, EMQU_0465, manP (EMQU_1527), EMQU_2439; fructose PTS system EIIB component: EMQU_2438, EMQU_1526, EMQU_2816, EMQU_2818; fructose PTS system EIIBC or EIIC component: manP (EMQU_1525), EMQU_2815, manP (EMQU_2437), EMQU_0464, fruAB (EMQU_1608).
  D-Mannose => D-Mannose 6-phosphate. Protein N(pi)-phospho-L-histidine + D-Mannose <=> Protein histidine + D-Mannose 6-phosphate (R02630, EC 2.7.1.191). Catalysed by mannose PTS system EIIA component: EMQU_0473; mannose PTS system EIIAB component: EMQU_0828, EMQU_0829, EMQU_2465; mannose PTS system EIIC component: EMQU_0471, EMQU_2464, manM (EMQU_0830); mannose PTS system EIID component: EMQU_0472, EMQU_2463, EMQU_0831.
  L-Rhamnose <=> L-Rhamnulose (R02437, EC 5.3.1.14). Catalysed by L-rhamnose isomerase: rhaA (EMQU_0363).
  L-Rhamnulose => L-Rhamnulose 1-phosphate. ATP + L-Rhamnulose <=> ADP + L-Rhamnulose 1-phosphate (R03014, EC 2.7.1.5). Catalysed by rhamnulokinase: rhaB (EMQU_0364).
  L-Rhamnulose 1-phosphate => (S)-Lactaldehyde + Glycerone phosphate. L-Rhamnulose 1-phosphate <=> Glycerone phosphate + (S)-Lactaldehyde (R02263, EC 4.1.2.19). Catalysed by rhamnulose-1-phosphate aldolase: rhaD (EMQU_0362).
  alpha-D-Glucose <=> D-Fructose (R00878, EC 5.3.1.5). Catalysed by xylose isomerase: xylA (EMQU_2810).
  D-Sorbitol => Sorbitol 6-phosphate. Protein N(pi)-phospho-L-histidine + D-Sorbitol <=> Protein histidine + Sorbitol 6-phosphate (R05820, EC 2.7.1.198). Catalysed by glucitol/sorbitol PTS system EIIA component: EMQU_1853, EMQU_2396; glucitol/sorbitol PTS system EIIB component: EMQU_1854; glucitol/sorbitol PTS system EIIC component: gutC (EMQU_1855).
  Sorbitol 6-phosphate <=> D-Fructose 6-phosphate. Sorbitol 6-phosphate + NAD+ <=> D-Fructose 6-phosphate + NADH + H+ (R07133, EC 1.1.1.140). Catalysed by sorbitol-6-phosphate 2-dehydrogenase: EMQU_1859.
  D-Allulose 6-phosphate <=> D-Fructose 6-phosphate (R09031, EC 5.1.3.-). Catalysed by D-allulose-6-phosphate 3-epimerase: EMQU_2813.
  D-Mannitol 1-phosphate <=> D-Fructose 6-phosphate. D-Mannitol 1-phosphate + NAD+ <=> D-Fructose 6-phosphate + NADH + H+ (R00758, EC 1.1.1.17). Catalysed by mannitol-1-phosphate 5-dehydrogenase: mtlD (EMQU_2365).
  Mannitol => D-Mannitol 1-phosphate. Protein N(pi)-phospho-L-histidine + Mannitol <=> Protein histidine + D-Mannitol 1-phosphate (R02704, EC 2.7.1.197). Catalysed by mannitol PTS system EIIA component: mltF (EMQU_2366), mtlF (EMQU_2378); mannitol PTS system EIICBA or EIICB component: mtlA (EMQU_2367), EMQU_2380.

Compounds on the reference map, across all species
D-Fructose 6-phosphate; D-Fructose; GDP-mannose; Glycerone phosphate; D-Glyceraldehyde 3-phosphate; D-Mannose; (S)-Lactate; L-Sorbose; alpha-D-Glucose; D-Mannose 6-phosphate; GDP-L-fucose; D-Fructose 1,6-bisphosphate; Mannitol; (S)-Lactaldehyde; Mannan; L-Rhamnose; D-Glyceraldehyde; D-Mannose 1-phosphate; D-Mannitol 1-phosphate; beta-D-Fructose 2,6-bisphosphate; D-Sorbitol; L-Rhamnulose; GDP-D-mannuronate; L-Fucose; D-Fructose 1-phosphate; Sorbitol 6-phosphate; L-Fuculose 1-phosphate; L-Rhamnulose 1-phosphate; GDP-4-dehydro-6-deoxy-D-mannose; Fructan; D-Allose; L-Fuconate; L-Fuculose; (Alginate)n; L-Rhamnonate; L-Rhamnofuranose; 1,4-beta-D-Mannan; Sorbose 1-phosphate; D-Allose 6-phosphate; GDP-6-deoxy-D-talose; L-Fucose 1-phosphate; L-Rhamnono-1,4-lactone; GDP-6-deoxy-D-mannose; beta-D-Fructose 2-phosphate; 2-Dehydro-3-deoxy-L-fuconate; 2-Dehydro-3-deoxy-L-rhamnonate; (beta-D-Mannuronate)n; Oligouronide with 4-deoxy-alpha-L-erythro-hex-4-enopyranuronosyl group; ADP-mannose; 2-(alpha-D-Mannosyl)-3-phosphoglycerate; 2-O-(alpha-D-Mannosyl)-D-glycerate; L-Fucono-1,5-lactone; D-Allulose 6-phosphate; 2,4-Diketo-3-deoxy-L-fuconate; beta-L-Fucopyranose

The pathway described above: Fructose and mannose metabolism - Enterococcus mundtii
KEGG pathway emu00051
Class: Metabolism > Carbohydrate metabolism

Related pathways
  Glycolysis / Gluconeogenesis; Galactose metabolism; Ascorbate and aldarate metabolism; Amino sugar and nucleotide sugar metabolism; Pyruvate metabolism
